Peptidoglycan recycling in Paracidovorax valerianellae

Class: Cell wall biogenesis. Proteins placed by automatic annotation (unreviewed entries).

Member: anhydro-N-acetylmuramic acid kinase (EC 2.7.1.170). Genes: anmK (SAMN05192589_11429, A0A1G7BEL4)
  1,6-anhydro-N-acetyl-beta-muramate + ATP + H2O = N-acetyl-D-muramate 6-phosphate + ADP + H(+) [RHEA:24952]
Member: UDP-N-acetylmuramate L-alanyl-gamma-D-glutamyl-meso-2,6-diaminoheptanedioate ligase (EC 6.3.2.45). Genes: mpl (SAMN05192589_103401, A0A1G6Q2G8)
  UDP-N-acetyl-alpha-D-muramate + L-alanyl-gamma-D-glutamyl-meso-2,6-diaminopimelate + ATP = UDP-N-acetyl-alpha-D-muramoyl-L-alanyl-gamma-D-glutamyl-meso-2,6-diaminopimelate + ADP + phosphate + H(+) [RHEA:29563]
Other members. Genes: nagZ (SAMN05192589_10760, A0A1G6VKB2)
